Organism: Tenuifilum thalassicum 38H-str, genome GCF_013265555.1 (Bacteroidota); 8 of 9 orthologous groups of one pathway present.

- FolE, GTP cyclohydrolase I (COG0302; EC 3.5.4.16): FHG85_RS03560 (WP_173073066.1, 212 aa)
- NIF3, GTP cyclohydrolase II (COG0327; EC 3.5.4.16): FHG85_RS04065 (WP_173073245.1, 364 aa)
- PhoA, Alkaline phosphatase (COG1785; EC 3.1.3.1): FHG85_RS01965 (WP_173072598.1, 466 aa)
- FolB, Dihydroneopterin aldolase (COG1539; EC 4.1.2.25): FHG85_RS11990 (WP_173076215.1, 122 aa)
- FolK, 7,8-dihydro-6-hydroxymethylpterin-pyrophosphokinase (COG0801; EC 2.7.6.3): FHG85_RS00155 (WP_173072260.1, 165 aa)
- FolP, Dihydropteroate synthase (COG0294; EC 2.5.1.15): FHG85_RS05430 (WP_173073759.1, 293 aa)
- FolC, Folylpolyglutamate synthase/Dihydrofolate synthase (COG0285; EC 6.3.2.12;EC 6.3.2.17): FHG85_RS04220 (WP_173073302.1, 426 aa)
- FolA, Dihydrofolate reductase (COG0262; EC 1.5.1.3): FHG85_RS01765 (WP_173072561.1, 161 aa)
Not found in this genome: FolE2 (COG1469)

Pathway or system: Folate biosynthesis.
